Pathway: One carbon pool by folate - Niveibacterium microcysteis
KEGG pathway niv00670
Organism: Niveibacterium microcysteis (Prokaryotes > Bacteria > Betaproteobacteria > Niveibacterium)
Projected from a reference pathway through KEGG orthologs, so not all of it need apply to this organism.
Class: Metabolism > Metabolism of cofactors and vitamins

C1-unit interconversion, prokaryotes (module M00140, partly present):
1) Tetrahydrofolate <=> 5,10-Methylenetetrahydrofolate. 5,10-Methylenetetrahydrofolate + Glycine + H2O <=> Tetrahydrofolate + L-Serine (R00945, EC 2.1.2.1). Catalysed by glycine hydroxymethyltransferase: JY500_06645.
2) 5,10-Methylenetetrahydrofolate <=> 5,10-Methenyltetrahydrofolate. 5,10-Methylenetetrahydrofolate + NADP+ <=> 5,10-Methenyltetrahydrofolate + NADPH (R01220, EC 1.5.1.5). Catalysed by methylenetetrahydrofolate dehydrogenase (NADP+) / methenyltetrahydrofolate cyclohydrolase: folD (JY500_03625).
3) 5,10-Methenyltetrahydrofolate <=> 10-Formyltetrahydrofolate. 5,10-Methenyltetrahydrofolate + H2O <=> 10-Formyltetrahydrofolate + H+ (R01655, EC 3.5.4.9). Catalysed by methylenetetrahydrofolate dehydrogenase (NADP+) / methenyltetrahydrofolate cyclohydrolase: folD.
4) 10-Formyltetrahydrofolate <=> Tetrahydrofolate. Reaction R00943. No gene is listed for this step.

Methionine degradation (module M00035, partly present):
1) L-Methionine => S-Adenosyl-L-methionine. Orthophosphate + Diphosphate + S-Adenosyl-L-methionine <=> ATP + L-Methionine + H2O (R00177, EC 2.5.1.6). Catalysed by S-adenosylmethionine synthetase: JY500_19930.
2) S-Adenosyl-L-methionine => S-Adenosyl-L-homocysteine. S-Adenosyl-L-methionine + DNA cytosine <=> S-Adenosyl-L-homocysteine + 5-Methylcytosine in DNA (R04858, EC 2.1.1.37). Catalysed by DNA (cytosine-5)-methyltransferase 1: dcm (JY500_18070).
3) S-Adenosyl-L-homocysteine => L-Homocysteine. S-Adenosyl-L-homocysteine + H2O <=> Adenosine + L-Homocysteine (R00192, EC 3.13.2.1). Catalysed by adenosylhomocysteinase: JY500_01235.
4) L-Serine + L-Homocysteine => L-Cystathionine. Reaction R01290. No gene is listed for this step.

Further reactions:
* 5-Methyltetrahydrofolate <=> Tetrahydrofolate. 5-Methyltetrahydrofolate + L-Homocysteine <=> Tetrahydrofolate + L-Methionine (R00946, EC 2.1.1.13). Catalysed by 5-methyltetrahydrofolate--homocysteine methyltransferase: metH (JY500_00080).
* Tetrahydrofolate <=> 5,10-Methylenetetrahydrofolate. [Protein]-S8-aminomethyldihydrolipoyllysine + Tetrahydrofolate <=> Dihydrolipoylprotein + 5,10-Methylenetetrahydrofolate + Ammonia (R04125, EC 2.1.2.10). Catalysed by glycine cleavage system T protein (aminomethyltransferase): gcvT (JY500_04230).
* 5,10-Methylenetetrahydrofolate <=> Dihydrofolate. dUMP + 5,10-Methylenetetrahydrofolate <=> Dihydrofolate + dTMP (R02101, EC 2.1.1.45). Catalysed by thymidylate synthase: JY500_15745.
* Dihydrofolate <=> Tetrahydrofolate. Tetrahydrofolate + NAD+ <=> Dihydrofolate + NADH + H+ (R00936, EC 1.5.1.3). Catalysed by dihydrofolate reductase: JY500_15740.
* Dihydrofolate <=> Tetrahydrofolate. Tetrahydrofolate + NADP+ <=> Dihydrofolate + NADPH + H+ (R00939, EC 1.5.1.3). Catalysed by dihydrofolate reductase: JY500_15740.
* 5,10-Methylenetetrahydrofolate => 5-Methyltetrahydrofolate. 5-Methyltetrahydrofolate + NAD+ <=> 5,10-Methylenetetrahydrofolate + NADH + H+ (R07168, EC 1.5.1.54). Catalysed by methylenetetrahydrofolate reductase (NADH): metF (JY500_01220).
* 5,10-Methenyltetrahydrofolate => Folinic acid. Folinic acid <=> 5,10-Methenyltetrahydrofolate + H2O (R02300, EC 2.1.2.10). Catalysed by glycine cleavage system T protein (aminomethyltransferase): gcvT.
* 5,10-Methenyltetrahydrofolate => Tetrahydrofolate. 5'-Phosphoribosylglycinamide + 5,10-Methenyltetrahydrofolate + H2O <=> 5'-Phosphoribosyl-N-formylglycinamide + Tetrahydrofolate (R04326, EC 2.1.2.2). Catalysed by phosphoribosylglycinamide formyltransferase 1: JY500_08670.
* 10-Formyltetrahydrofolate => Tetrahydrofolate. 10-Formyltetrahydrofolate + H2O <=> Formate + Tetrahydrofolate (R00944, EC 3.5.1.10). Catalysed by formyltetrahydrofolate deformylase: purU (JY500_02105).
* 10-Formyltetrahydrofolate <=> Tetrahydrofolate. 10-Formyltetrahydrofolate + 5'-Phosphoribosylglycinamide <=> Tetrahydrofolate + 5'-Phosphoribosyl-N-formylglycinamide (R04325, EC 2.1.2.2). Catalysed by phosphoribosylglycinamide formyltransferase 1: JY500_08670.
* 10-Formyltetrahydrofolate <=> Tetrahydrofolate. 10-Formyltetrahydrofolate + 1-(5'-Phosphoribosyl)-5-amino-4-imidazolecarboxamide <=> Tetrahydrofolate + 1-(5'-Phosphoribosyl)-5-formamido-4-imidazolecarboxamide (R04560, EC 2.1.2.3). Catalysed by phosphoribosylaminoimidazolecarboxamide formyltransferase / IMP cyclohydrolase: purH (JY500_17460).
* Folate => Tetrahydrofolate. Tetrahydrofolate + 2 NAD+ <=> Folate + 2 NADH + 2 H+ (R00937, EC 1.5.1.3). Catalysed by dihydrofolate reductase: JY500_15740.
* Folate => Tetrahydrofolate. Tetrahydrofolate + 2 NADP+ <=> Folate + 2 NADPH + 2 H+ (R00940, EC 1.5.1.3). Catalysed by dihydrofolate reductase: JY500_15740.
* Folate <=> Dihydrofolate. Dihydrofolate + NAD+ <=> Folate + NADH + H+ (R02235, EC 1.5.1.3). Catalysed by dihydrofolate reductase: JY500_15740.
* Folate <=> Dihydrofolate. Dihydrofolate + NADP+ <=> Folate + NADPH + H+ (R02236, EC 1.5.1.3). Catalysed by dihydrofolate reductase: JY500_15740.

Other genes on the map:
* gcvP (JY500_04220): aminomethyl-transferring glycine dehydrogenase [K00281; EC 1.4.4.2]
* lpdA (JY500_03660): dihydrolipoyl dehydrogenase [K00382; EC 1.8.1.4]
* lpdA (JY500_10190): dihydrolipoyl dehydrogenase [K00382; EC 1.8.1.4]
* gcvH (JY500_04225): glycine cleavage system protein GcvH [K02437]

Modules complete in this genome:
* Tetrahydrofolate biosynthesis, GTP => THF (M00126)
* Glycine cleavage system (M00621)
